One subsystem of AGORA2 Bifidobacterium adolescentis ERR2230077, a genome-scale metabolic model of Bifidobacterium adolescentis ERR2230077, version 2.01: 4 reactions and 3 genes.

- Adenine + 5-Phospho-alpha-D-ribose 1-diphosphate => AMP + Diphosphate in the cytosol. Adenine Phosphoribosyltransferase (EC 2.4.2.7, 2.4.2.8), encoded by ERR2230077.contigs.RAST.CDS.1621.
- Guanine + 5-Phospho-alpha-D-ribose 1-diphosphate => GMP + Diphosphate in the cytosol. Guanine Phosphoribosyltransferase (EC 2.4.2.22, 2.4.2.7, 2.4.2.8), encoded by ERR2230077.contigs.RAST.CDS.1167.
- Hypoxanthine + 5-Phospho-alpha-D-ribose 1-diphosphate => IMP + Diphosphate in the cytosol. Hypoxanthine Phosphoribosyltransferase (Hypoxanthine) (EC 2.4.2.8), encoded by ERR2230077.contigs.RAST.CDS.1167.
- 5-Phospho-alpha-D-ribose 1-diphosphate + uracil => Diphosphate + UMP in the cytosol. uracil phosphoribosyltransferase (EC 2.4.2.9), encoded by unknown gene and ERR2230077.contigs.RAST.CDS.879.

Genes: ERR2230077.contigs.RAST.CDS.1621, ERR2230077.contigs.RAST.CDS.1167, ERR2230077.contigs.RAST.CDS.879

Subsystem: Nucleotide salvage pathway